Organism: Flavobacterium aquatile LMG 4008 = ATCC 11947. Proteins placed by automatic annotation (unreviewed entries).

Sub-pathway: menaquinol from 1,4-dihydroxy-2-naphthoate
Step 1 of 2: 1,4-dihydroxy-2-naphthoate polyprenyltransferase (EC 2.5.1.74). Genes: menA (LG45_14675, A0A095UXX2)
  an all-trans-polyprenyl diphosphate + 1,4-dihydroxy-2-naphthoate + H(+) = a 2-demethylmenaquinol + CO2 + diphosphate [RHEA:26478]
Step 2 of 2: demethylmenaquinone methyltransferase (EC 2.1.1.163). Genes: menG (LG45_06460, A0A095SU79)
  a 2-demethylmenaquinol + S-adenosyl-L-methionine = a menaquinol + S-adenosyl-L-homocysteine + H(+) [RHEA:42640]

Not placed at a step:
Member: 2-succinyl-5-enolpyruvyl-6-hydroxy-3-cyclohexene-1-carboxylic-acid synthase (EC 2.2.1.9). Genes: menD (LG45_14630, A0A095SS61)
  isochorismate + 2-oxoglutarate + H(+) = 5-enolpyruvoyl-6-hydroxy-2-succinyl-cyclohex-3-ene-1-carboxylate + CO2 [RHEA:25593]
Member: 1,4-dihydroxy-2-naphthoyl-CoA synthase (EC 4.1.3.36). Genes: menB (LG45_14660, A0A095SS67)
  2-succinylbenzoyl-CoA + H(+) = 1,4-dihydroxy-2-naphthoyl-CoA + H2O [RHEA:26562]

Pathway: menaquinone biosynthesis (quinol/quinone metabolism) in Flavobacterium aquatile LMG 4008 = ATCC 11947.
